Lipoprotein biosynthesis (diacylglyceryl transfer) in Carboxydocella thermautotrophica

Class: Protein modification. Proteins placed by automatic annotation (unreviewed entries).

Member: phosphatidylglycerol--prolipoprotein diacylglyceryl transferase (EC 2.5.1.145). Genes: lgt (CFE_1104, A0A2R4MZV0)
  L-cysteinyl-[prolipoprotein] + a 1,2-diacyl-sn-glycero-3-phospho-(1'-sn-glycerol) = an S-1,2-diacyl-sn-glyceryl-L-cysteinyl-[prolipoprotein] + sn-glycerol 1-phosphate + H(+) [RHEA:56712]
